Carbohydrate-active enzymes of one genome, by CAZy family (JGI protein ids).
Glycoside Hydrolases (GH) in 2 proteins; GlycosylTransferases (GT) in 8 proteins

GH19
  1780
GH37
  634
GT2
  126
  899
GT4
  1792
GT15
  906
GT20
  63
  70
GT39
  627
GT76
  1757

Together, these records describe Encephalitozoon hellem ATCC 50504 (Enche1).